Pathway: Glyoxylate and dicarboxylate metabolism - Sulfurospirillum diekertiae SL2-1
KEGG pathway suls00630
Organism: Sulfurospirillum diekertiae SL2-1 (Prokaryotes > Bacteria > Campylobacterota > Sulfurospirillum)
Genes are placed on KEGG's reference pathway by orthology. The organism may not use every step.
Class: Metabolism > Carbohydrate metabolism

## Glyoxylate cycle (module M00012, partly present)
Step 1: Acetyl-CoA + Oxaloacetate <=> Citrate. Citrate + CoA <=> Acetyl-CoA + H2O + Oxaloacetate (R00351, EC 2.3.3.1, 2.3.3.5). Catalysed by citrate synthase: Sdiek1_2913; 2-methylcitrate synthase: Sdiek1_2020.
Step 2: Citrate <=> cis-Aconitate. Citrate <=> cis-Aconitate + H2O (R01325, EC 4.2.1.3). Catalysed by aconitate hydratase 2 / 2-methylisocitrate dehydratase: Sdiek1_1653.
Step 3: cis-Aconitate <=> Isocitrate. Isocitrate <=> cis-Aconitate + H2O (R01900, EC 4.2.1.3). Catalysed by aconitate hydratase 2 / 2-methylisocitrate dehydratase: Sdiek1_1653.
Step 4: Isocitrate => Glyoxylate. Reaction R00479. No gene is listed for this step.
Step 5: Acetyl-CoA + Glyoxylate => (S)-Malate. Reaction R00472 or R00473 then R10612. No gene is listed for this step.
Step 6: (S)-Malate <=> Oxaloacetate. (S)-Malate + NAD+ <=> Oxaloacetate + NADH + H+ (R00342, EC 1.1.1.37). Catalysed by malate dehydrogenase: Sdiek1_1487.

## Further reactions
  2-Phosphoglycolate => Glycolate. 2-Phosphoglycolate + H2O <=> Glycolate + Orthophosphate (R01334, EC 3.1.3.18). Catalysed by phosphoglycolate phosphatase: Sdiek1_1482, Sdiek1_2448, Sdiek1_2493.
  Glycolate + Oxygen <=> Glyoxylate + Hydrogen peroxide (R00475, EC 1.1.3.15). Catalysed by glycolate dehydrogenase FAD-linked subunit: Sdiek1_2056; glycolate dehydrogenase iron-sulfur subunit: Sdiek1_0492.
  Glyoxylate + L-Glutamate => 2-Oxoglutarate + Glycine. Glycine + 2-Oxoglutarate <=> Glyoxylate + L-Glutamate (R00372, EC 2.6.1.-). Catalysed by 2-aminoadipate transaminase: Sdiek1_2110.
  Glyoxylate => Glycine. L-Alanine + Glyoxylate <=> Pyruvate + Glycine (R00369, EC 2.6.1.-). Catalysed by 2-aminoadipate transaminase: Sdiek1_2110.
  Glycine => L-Serine. 5,10-Methylenetetrahydrofolate + Glycine + H2O <=> Tetrahydrofolate + L-Serine (R00945, EC 2.1.2.1). Catalysed by glycine hydroxymethyltransferase: Sdiek1_0696, Sdiek1_1127.
  L-Glutamate => L-threo-3-Methylaspartate. L-threo-3-Methylaspartate <=> L-Glutamate (R00262, EC 5.4.99.1). Catalysed by methylaspartate mutase sigma subunit: Sdiek1_1846; methylaspartate mutase epsilon subunit: Sdiek1_1845.
  Formate <=> CO2. Formate + NAD+ <=> H+ + CO2 + NADH (R00519, EC 1.17.1.9). Catalysed by formate dehydrogenase major subunit: Sdiek1_0048, Sdiek1_2650, Sdiek1_2655, Sdiek1_2686; formate dehydrogenase iron-sulfur subunit: Sdiek1_2649, Sdiek1_2685; formate dehydrogenase subunit gamma: Sdiek1_2648, Sdiek1_2653, Sdiek1_2684.
  Glycolate => Glyoxylate. Glycolate + Acceptor <=> Glyoxylate + Reduced acceptor (R00476, EC 1.1.99.14). Catalysed by glycolate dehydrogenase FAD-linked subunit: Sdiek1_2056; glycolate dehydrogenase iron-sulfur subunit: Sdiek1_0492.
  L-Glutamate => L-Glutamine. ATP + L-Glutamate + Ammonia <=> ADP + Orthophosphate + L-Glutamine (R00253, EC 6.3.1.2). Catalysed by glutamine synthetase: Sdiek1_2127.
  D-Glycerate => 2-Phospho-D-glycerate. D-Glycerate + ATP <=> 2-Phospho-D-glycerate + ADP (R08572, EC 2.7.1.165). Catalysed by glycerate 2-kinase: Sdiek1_2937.
  Acetate => Acetyl-CoA. ATP + Acetate + CoA <=> AMP + Diphosphate + Acetyl-CoA (R00235, EC 6.2.1.1). Catalysed by acetyl-CoA synthetase: Sdiek1_2038.
  (R,R)-Tartaric acid <=> Oxaloacetate. (R,R)-Tartaric acid <=> Oxaloacetate + H2O (R00339, EC 4.2.1.32). Catalysed by L(+)-tartrate dehydratase alpha subunit: Sdiek1_0014; L(+)-tartrate dehydratase beta subunit: Sdiek1_0015.
  N-Formylderivatives => Formate. 10-Formyltetrahydrofolate + H2O <=> Formate + Tetrahydrofolate (R00944, EC 3.5.1.10). Catalysed by formyltetrahydrofolate deformylase: Sdiek1_1973.

## Compounds on the reference map, across all species
Oxygen; CO2; Ammonia; Pyruvate; Acetyl-CoA; L-Glutamate; 2-Oxoglutarate; Hydrogen peroxide; Acetate; Oxaloacetate; Glycine; Succinate; Glyoxylate; Formate; L-Glutamine; L-Serine; Succinyl-CoA; Propanoyl-CoA; Glycerone phosphate; Butanoyl-CoA; (S)-Malate; Citrate; Glycolate; Hydroxypyruvate; 3-Phospho-D-glycerate; Oxalate; D-Glycerate; Glycolaldehyde; Isocitrate; Oxalyl-CoA; Acetoacetyl-CoA; cis-Aconitate; meso-Tartaric acid; 2-Phospho-D-glycerate; (S)-Methylmalonyl-CoA; Formyl-CoA; Crotonoyl-CoA; Pentanoyl-CoA; (R,R)-Tartaric acid; Dihydroxyfumarate; 2-Phosphoglycolate; 4-Hydroxy-2-oxoglutarate; 2-Hydroxy-3-oxopropanoate; D-Ribulose 1,5-bisphosphate; (R)-Methylmalonyl-CoA; Ethylene glycol; Mesaconate; 3-Ethylmalate; 3-Oxalomalate; 3-Propylmalate; Formyl phosphate; 2-Hydroxy-3-oxoadipate; 2-Hydroxy-3-oxosuccinate; trans-2,3-Epoxysuccinate; (R)-3-Hydroxybutanoyl-CoA; L-threo-3-Methylaspartate; L-Malyl-CoA; L-erythro-3-Methylmalyl-CoA; 2-Methylfumaryl-CoA; N-Formylderivatives; (2S)-Ethylmalonyl-CoA; (2S)-Methylsuccinyl-CoA; (2R)-Ethylmalonyl-CoA; D-Ribulose 1-phosphate

## Related pathways
  Glycolysis / Gluconeogenesis; Citrate cycle (TCA cycle); Pentose phosphate pathway; Fatty acid degradation; Purine metabolism; Alanine, aspartate and glutamate metabolism; Glycine, serine and threonine metabolism; Pyruvate metabolism; Carbon fixation by Calvin cycle; Vitamin B6 metabolism; Nitrogen metabolism
